EMBL GEMs Aliicoccus persicus IBRC M10081: genome-scale metabolic model of Aliicoccus persicus IBRC M10081
Built automatically with CarveMe from the RefSeq genome (Machado et al. 2018, PMID 30192979).

The model has 970 reactions, 745 metabolites and 440 genes. Metabolites by compartment: cytosol 540, extracellular space 116, periplasm 89.
The model file names no subsystems; reactions are grouped by the subsystem or pathway that their identifiers have in BiGG, VMH, KEGG or MetaCyc, so a group may be only a fragment of its pathway.

Subsystems (reactions, genes):
- Exchange and demand reactions: 116, 0
- Glycerophospholipid metabolism: 91, 9
- Nucleotide Salvage Pathway: 82, 34
- Cofactor and Prosthetic Group Biosynthesis: 76, 72
- Transport: 64, 52
- Transport, Inner Membrane: 59, 19
- Cell Envelope Biosynthesis: 56, 26
- Alternate Carbon Metabolism: 43, 20
- Transport, extracellular: 32, 16
- Transport, Outer Membrane Porin: 22, 0
- Purine and Pyrimidine Biosynthesis: 22, 22
- Glycolysis / Gluconeogenesis: 20, 27
- Inorganic Ion Transport and Metabolism: 18, 5
- Arginine and proline metabolism: 15, 13
- Tyrosine, Tryptophan, and Phenylalanine Metabolism: 13, 11
- Methionine Metabolism: 11, 5
- Amino acids and related molecules: 11, 6
- Nucleotides and nucleic acids: 10, 2
- Folate Metabolism: 10, 6
- Reactions with no subsystem: 10, 6
- Pyruvate metabolism: 9, 4
- Threonine and Lysine Metabolism: 9, 6
- Pentose phosphate pathway: 9, 8
- 4 hydroxyphenylacetate catabolism: 8, 8
- Citric Acid Cycle: 8, 11
- Membrane Lipid Metabolism: 7, 9
- Glycine and Serine Metabolism: 7, 9
- Fatty Acid Metabolism: 7, 0
- Valine, leucine, and isoleucine metabolism: 6, 2
- Alanine and Aspartate Metabolism: 6, 6
- Cysteine Metabolism: 6, 7
- Oxidative Phosphorylation: 5, 7
- Butanoate metabolism: 4, 5
- Aromatic Compounds Degradation, B Ketoadipate pathway: 4, 1
- Histidine metabolism: 4, 4
- TCA cycle: 3, 5
- Amino Acid Metabolism: 3, 2
- Methylglyoxal Metabolism: 3, 4
- Nucleotide Metabolism: 3, 3
- Galactose metabolism: 3, 0
- Vitamins and Cofactor Biosynthesis: 3, 1
- Fatty acid synthesis: 3, 2
- Valine, leucine and isoleucine degradation: 3, 3
- Anaplerotic Reactions: 3, 4
- Transport, Outer Membrane: 2, 0
- Glycerolipid metabolism: 2, 2
- Lipid & Cell Wall Metabolism: 2, 1
- Membrane bioenergetics: 2, 1
- Pyrimidine metabolism: 2, 2
- Folate biosynthesis: 2, 3
- Polyprenyl Metabolism: 2, 1
- Glutamate metabolism: 2, 2
- Glyoxylate and dicarboxylate metabolism: 2, 1
- NAD Metabolism: 2, 2
- Biomass and maintenance functions: 2, 3
- Respiration: 2, 2
- Propanoate metabolism: 1, 1
- Alternate Carbon, Butanediol Metabolism: 1, 3
- Nucleotides: 1, 1
- 1 2 Propanediol Catabolism: 1, 0
- Ubiquinone Biosynthesis: 1, 0
- Sulfur metabolism: 1, 0
- Urea cycle/amino group metabolism: 1, 1
- Other Amino Acid Metabolism: 1, 1
- Lysine biosynthesis: 1, 0
- Phosphate and sulfur: 1, 0
- Respiratory chain: 1, 0
- Glycine, serine and threonine metabolism: 1, 2
- One carbon pool by folate: 1, 2
- DGLU transport: 1, 0
- Glyoxylate Metabolism: 1, 0
- Calvin cycle/Pentose phosphate pathway: 1, 0
- Tyrosine metabolism: 1, 2
- Central Metabolism: 1, 0
- Citrate cycle (TCA cycle): 1, 0
- Lipids: 1, 2
- Fatty acid elongation: 1, 2
- Channel-type facilitator: 1, 4
- Murein Recycling: 1, 1
- Starch and sucrose metabolism: 1, 2
- Inositol phosphate metabolism: 1, 0
- Nicotinate and nicotinamide metabolism: 1, 1
- Purine metabolism: 1, 1
- CoA Biosynthesis: 1, 0
- Starch metabolism: 1, 1
- Raffinose Metabolism: 1, 1
- Pentose and glucuronate interconversions: 1, 0
- Glycogen and sucrose metabolism: 1, 0
- Carbohydrates and related molecules: 1, 3
- SUC transport: 1, 0
- Cofactor and Prosthetic Group Metabolism: 1, 6
- Glycine, serine, alanine, and threonine metabolism: 1, 0
- Thiamine metabolism: 1, 0
- Tryptophan metabolism: 1, 2
- Aminosugar metabolism: 1, 1

Biomass reaction Biomass reaction: 0.000215957 10-Formyltetrahydrofolate + 0.497466 L-Alanine + 0.000215957 S-Adenosyl-L-methionine + 0.286451 L-Arginine + 0.233442 L-Asparagine + 0.233442 L-Aspartate + 52.4155 ATP + 0.00504062 Calcium + 0.00504062 Chloride + 0.000557809 Coenzyme A + 9.68419e-05 Co2+ + 0.129292 CTP + 0.000686609 Cu2+ + 0.0886878 L-Cysteine + 0.0253397 DATP + 0.0261638 DCTP + 0.0261638 DGTP + 0.0253397 DTTP + 0.000215957 Flavin adenine dinucleotide oxidized + 0.00650293 Fe2+ + 0.00756142 Fe3+ + 0.254849 L-Glutamine + 0.254849 L-Glutamate + 0.59329 Glycine + 0.208303 GTP + 47.0666 H2O + 0.0917461 L-Histidine + 0.281354 L-Isoleucine + 0.189029 Potassium + 0.436303 L-Leucine + 0.332324 L-Lysine + 0.148832 L-Methionine + 0.00840103 Magnesium + 0.000215957 5,10-Methylenetetrahydrofolate + 0.000669178 Mn2+ + 9.68419e-05 Menaquinol 8 + 0.00177318 Nicotinamide adenine dinucleotide + 0.000432883 Nicotinamide adenine dinucleotide phosphate + 0.179414 L-Phenylalanine + 0.214074 L-Proline + 0.000215957 Pyridoxal 5'-phosphate + 0.000215957 Riboflavin + 0.208977 L-Serine + 0.004201 Sulfate + 0.000215957 5,6,7,8-Tetrahydrofolate + 0.000215957 Thiamine diphosphate + 0.245675 L-Threonine + 0.0550478 L-Tryptophan + 0.133541 L-Tyrosine + 0.0968419 Undecaprenyl-diphospho-N-acetylmuramoyl-(N-acetylglucosamine)-L-ala-D-glu-meso-2,6-diaminopimeloyl-D-ala-D-ala + 0.139553 UTP + 0.409798 L-Valine + 0.000330231 Zinc => 52.2462 ADP + 52.2462 H+ + 52.242 Phosphate + 0.749462 Diphosphate